Hopanoid biosynthesis in Cylindrospermum stagnale PCC 7417

Class: Secondary metabolite biosynthesis. Proteins placed by automatic annotation (unreviewed entries).

Other members. Genes: Cylst_2445 (K9WWU1)
